Riboflavin metabolism in unclassified Christensenellaceae-Catabacteriaceae (metagenomic species pangenome msp_0354)
Subsystem of Gut microbiome atlas model msp_0354, a genome-scale metabolic model of unclassified Christensenellaceae-Catabacteriaceae (metagenomic species pangenome msp_0354). It holds 6 reactions.
The model file names no subsystems; reactions are grouped by the subsystem or pathway that their identifiers have in BiGG, VMH, KEGG or MetaCyc, so a group may be only a fragment of its pathway.

1. 6,7-Dimethyl-8-(1-D-ribityl)lumazine:6,7-dimethyl-8-(1-D-ribityl) (rxn00048), EC 2.5.1.9
   2 6-7-Dimethyl-8--1-D-ribityllumazine -> Riboflavin + 4--1-D-Ribitylamino-5-aminouracil  (cytosol)

2. ATP:riboflavin 5'-phosphotransferase (rxn00392), EC 2.7.1.26
   ATP + Riboflavin -> ADP + FMN  (cytosol)

3. FAD nucleotidohydrolase (rxn00121), EC 3.6.1.9, 3.6.1.18
   AMP + FMN -> H2O + FAD  (cytosol)

4. ATP:FMN adenylyltransferase (rxn00122), EC 2.7.7.2
   ATP + FMN -> PPi + FAD  (cytosol)

5. Riboflavin-5-phosphate phosphohydrolase (acid optimum) (rxn00391), EC 3.1.3.2
   H2O + FMN -> Phosphate + H+ + Riboflavin  (cytosol)

6. pyrimidine phosphatase (rxn05039), EC 3.1.3.-
   H2O + 5-Amino-6--5-phosphoribitylaminouracil -> Phosphate + H+ + 4--1-D-Ribitylamino-5-aminouracil  (cytosol)